Gamma-carboxylation, transport, and amino-terminal cleavage of proteins

Organism: Sus scrofa
Source: Reactome R-SSC-159854; GO: peptidyl-glutamic acid carboxylation (GO:0017187)

Inferred computationally, by protein orthology, from the curated human pathway; names of forms and residue numbers follow that pathway's proteins.

Parent pathway: Gamma carboxylation, hypusinylation, hydroxylation, and arylsulfatase activation
Sub-pathways:
- Removal of aminoterminal propeptides from gamma-carboxylated proteins
- Gamma-carboxylation of protein precursors
- Transport of gamma-carboxylated protein precursors from the endoplasmic reticulum to the Golgi apparatus

Genes (sub-pathways included) (10): BGLAP, F10, F2, F7, F9, FURIN, GAS6, GGCX, PROC, PROS1